Organism: Mus musculus
Source: Rat Genome Database disease ontology annotations
Evidence codes: ISO sequence orthology

Genes annotated directly (2):
- Adam17 (a disintegrin and metallopeptidase domain 17): ISO from CTD PMID:19167455
- Anxa1 (annexin A1): ISO PMID:10331485

Further genes annotated to more specific terms (3):
Fermt1, Dsc3, Dsg3

Disease: Blister
Visible accumulations of fluid within or beneath the epidermis.
Identifier: DOID:9008110
Synonyms: Bleb; Blebs; Blisters; Bulla; Bullae; Bullous Lesion
Parent terms: is a vesiculobullous skin disease; is a Anatomical Pathological Conditions
Child terms with annotated genes: Kindler syndrome (1); Hypotrichosis and Recurrent Skin Vesicles (1); BLISTERING, ACANTHOLYTIC, OF ORAL AND LARYNGEAL MUCOSA (1)
